Porphyrin and chlorophyll metabolism in Gardnerella lacydonensis
Subsystem of 698956.3 (emmamglass/Gardnerella_Pangenome), a genome-scale metabolic model of Gardnerella lacydonensis. It holds 13 reactions and 13 genes.
The model file names no subsystems; reactions are grouped by the subsystem or pathway that their identifiers have in BiGG, VMH, KEGG or MetaCyc, so a group may be only a fragment of its pathway.
The model names genes by KEGG entries, such as dor:Desor_2793. These are probably homologs, not this organism's own genes.

1. adenosylcobyric acid synthase (glutamine-hydrolysing) (rxn03540_c), EC 6.3.5.10
   4 ATP + 4 L-Glutamine + Adenosyl cobyrinate diamide + 4 H2O <-> Adenosylcobyric acid + 4 ADP + 4 Phosphate + 4 L-Glutamate + 4 H+  (cytosol)
   Genes: dor:Desor_2793

2. Glutamate--Trna Ligase (rxn32256_c), EC 6.1.1.17, 6.1.1.24
   tRNA-Glu + ATP + L-Glutamate <-> L-Glutamyl-tRNA-Glu + PPi + AMP + H+  (cytosol)
   Genes: gvh:HMPREF9231_0209 or bast:BAST_1520

3. alpha-ribazole 5-phosphate phosphatase (rxn03150_c), EC 3.1.3.73
   alpha-Ribazole 5'-phosphate + H2O -> alpha-Ribazole + Phosphate  (cytosol)
   Genes: cjk:jk0669

4. S-Adenosyl-L-Methionine:Cobalt-Precorrin-5B (C1)-Methyltransferase (rxn07587_c), EC 2.1.1.195
   Cobalt-precorrin 5B + S-Adenosyl-L-methionine <-> Cobalt-precorrin 6 + S-Adenosyl-homocysteine + H+  (cytosol)
   Genes: fpra:CG447_11805 or pth:PTH_0951

5. (S)-4-Amino-5-oxopentanoate 4,5-aminomutase (rxn38136_c), EC 5.4.3.8
   L-Glutamate1-semialdehyde <-> 5-Aminolevulinate  (cytosol)
   Genes: ckp:ckrop_1905

6. Anaerobic Cobalt Chelatase (rxn37661_c), EC 4.99.1.3
   Co2+ + Sirohydrochlorin <-> Cobalt-precorrin 2 + 2 H+  (cytosol)
   Genes: kal:KALB_1452

7. Magnesium-protoporphyrin IX chelatase (rxn38539_c), EC 6.6.1.1
   Mg + Protoporphyrin + H2O + ATP <-> Mg-protoporphyrin IX + ADP + Phosphate + 3 H+  (cytosol)
   Genes: mka:MK0192 or ssan:NX02_18490

8. rxn11665 (rxn11665_c)
   Mg-Protoporphyrin IX 13-monomethyl ester + H2O + A <-> 13(1)-Hydroxy-Mg-protoporphyrin IX 13-monomethyl ester + AH2  (cytosol)
   Genes: cyj:Cyan7822_3999

9. rxn11666 (rxn11666_c)
   13(1)-Hydroxy-Mg-protoporphyrin IX 13-monomethyl ester + A <-> 13(1)-Oxo-Mg-protoporphyrin IX 13-monomethyl ester + AH2  (cytosol)
   Genes: cyj:Cyan7822_3999

10. rxn11667 (rxn11667_c)
   13(1)-Oxo-Mg-protoporphyrin IX 13-monomethyl ester + A <-> Divinylprotochlorophyllide + AH2  (cytosol)
   Genes: cyj:Cyan7822_3999

11. 3-vinylbacteriochlorophyllide-a:ferredoxin oxidoreductase (rxn15923_c)
   Chlorophyllide + 2 H+ + Reducedferredoxin <-> 2-deacetyl-2-vinyl bacteriochlorophyllide a + Oxidizedferredoxin  (cytosol)
   Genes: paa:Paes_1535

12. 3-hydroxyethylbacteriochlorophyllide-a:ferredoxin oxidoreductase (rxn15930_c)
   2-devinyl-2-hydroxyethylchlorophyllide a + 2 H+ + Reducedferredoxin <-> 3-Hydroxyethylbacteriochlorophyllide a + Oxidizedferredoxin  (cytosol)
   Genes: paa:Paes_1535

13. Coproporphyrinogen-Iii:S-Adenosyl-L-Methionine Oxidoreductase(Decarboxylating) (rxn32318_c), EC 1.3.98.3, 1.3.99.22
   CoproporphyrinogenIII + 2 S-Adenosyl-L-methionine <-> ProtoporphyrinogenIX + 2 5'-Deoxyadenosine + 2 CO2 + 2 L-Methionine  (cytosol)
   Genes: sth:STH483